Organism: Litomosoides sigmodontis. Proteins placed by automatic annotation (unreviewed entries).

Member: diphthine--ammonia ligase (EC 6.3.1.14). Genes: NLS_LOCUS335 (A0A3P6TP63)
  diphthine-[translation elongation factor 2] + NH4(+) + ATP = diphthamide-[translation elongation factor 2] + AMP + diphosphate + H(+) [RHEA:19753]
Member: 2-(3-amino-3-carboxypropyl)histidine synthase (EC 2.5.1.108). Genes: NLS_LOCUS8139 (A0A3P6V5F4)
  L-histidyl-[translation elongation factor 2] + S-adenosyl-L-methionine = 2-[(3S)-amino-3-carboxypropyl]-L-histidyl-[translation elongation factor 2] + S-methyl-5'-thioadenosine + H(+) [RHEA:36783]
Member: diphthine methyl ester synthase (EC 2.1.1.314). Genes: NLS_LOCUS977 (A0A3P6S305)
  2-[(3S)-amino-3-carboxypropyl]-L-histidyl-[translation elongation factor 2] + 4 S-adenosyl-L-methionine = diphthine methyl ester-[translation elongation factor 2] + 4 S-adenosyl-L-homocysteine + 3 H(+) [RHEA:42652]
Other members. Genes: NLS_LOCUS8222 (A0A3P6THN5)

Pathway: peptidyl-diphthamide biosynthesis (protein modification) in Litomosoides sigmodontis.
